Xylene degradation - Streptomyces davaonensis
KEGG pathway sdv00622
Organism: Streptomyces davaonensis (Prokaryotes > Bacteria > Actinomycetota > Streptomyces)
The steps and any description are KEGG's general ones. This genome's genes are matched to them by orthology.
Class: Metabolism > Xenobiotics biodegradation and metabolism

Xylene degradation, xylene => methylbenzoate (module M00537, partly present)
(1) p-Xylene => 4-Methylbenzyl alcohol. Reaction R05288. No gene is listed for this step.
(2) 4-Methylbenzyl alcohol => p-Tolualdehyde. 4-Methylbenzyl alcohol + NAD+ <=> p-Tolualdehyde + NADH + H+ (R05282, EC 1.1.1.90). Catalysed by aryl-alcohol dehydrogenase: xylB1 (BN159_1092).
(3) p-Tolualdehyde => Toluate. p-Tolualdehyde + NADP+ + H2O <=> Toluate + NADPH + H+ (R05289, EC 1.2.1.28). Catalysed by benzaldehyde dehydrogenase (NAD): xylC (BN159_1191).
(4) New starting compound: o-Xylene => 2-Methylbenzyl alcohol. Reaction R05442. No gene is listed for this step.
(5) 2-Methylbenzyl alcohol => 2-Methylbenzaldehyde. 2-Methylbenzyl alcohol + NAD+ <=> 2-Methylbenzaldehyde + NADH + H+ (R05348, EC 1.1.1.90). Catalysed by aryl-alcohol dehydrogenase: xylB1.
(6) 2-Methylbenzaldehyde => o-Toluate. 2-Methylbenzaldehyde + NADP+ + H2O <=> o-Toluate + NADPH + H+ (R05663, EC 1.2.1.28). Catalysed by benzaldehyde dehydrogenase (NAD): xylC.
(7) New starting compound: m-Xylene => 3-Methylbenzyl alcohol. Reaction R05443. No gene is listed for this step.
(8) 3-Methylbenzyl alcohol => 3-Methylbenzaldehyde. 3-Methylbenzyl alcohol + NAD+ <=> 3-Methylbenzaldehyde + NADH + H+ (R05347, EC 1.1.1.90). Catalysed by aryl-alcohol dehydrogenase: xylB1.
(9) 3-Methylbenzaldehyde => m-Methylbenzoate. 3-Methylbenzaldehyde + NADP+ + H2O <=> m-Methylbenzoate + NADPH + H+ (R05664, EC 1.2.1.28). Catalysed by benzaldehyde dehydrogenase (NAD): xylC.

Further reactions
* 2-Hydroxy-2,4-pentadienoate => 4-Hydroxy-2-oxopentanoate. 2-Hydroxy-2,4-pentadienoate + H2O <=> 4-Hydroxy-2-oxopentanoate (R02601, EC 4.2.1.80). Catalysed by 2-keto-4-pentenoate hydratase: mhpD (BN159_1390).
* 4-Hydroxy-2-oxopentanoate => Pyruvate + Acetaldehyde. Acetaldehyde + Pyruvate <=> 4-Hydroxy-2-oxopentanoate (R00750, EC 4.1.3.39). Catalysed by 4-hydroxy 2-oxovalerate aldolase: BN159_1388, BN159_4098.
* Acetaldehyde <=> Acetyl-CoA. Acetaldehyde + CoA + NAD+ <=> Acetyl-CoA + NADH + H+ (R00228, EC 1.2.1.10). Catalysed by acetaldehyde dehydrogenase: BN159_1389.
